Organism: Paradevosia tibetensis. Proteins placed by automatic annotation (unreviewed entries).

Sub-pathway: (S)-malate from isocitrate
Step 2 of 2: malate synthase (EC 2.3.3.9). Genes: glcB (FNA67_07930, A0A5B9DNQ0), glcB (FNA67_16300, A0A5B9DRF9)
  glyoxylate + acetyl-CoA + H2O = (S)-malate + CoA + H(+) [RHEA:18181]

Pathway: glyoxylate cycle (carbohydrate metabolism) in Paradevosia tibetensis.
